Sterol biosynthesis in Oryza rufipogon

Class: Steroid biosynthesis. Proteins placed by automatic annotation (unreviewed entries).

Member: 24-methylenesterol C-methyltransferase (EC 2.1.1.143). Genes: ORUFI03G02570 (A0A0E0NPD1)
  24-methylidenelophenol + S-adenosyl-L-methionine = (Z)-24-ethylidenelophenol + S-adenosyl-L-homocysteine + H(+) [RHEA:21044]
